A KEGG organism pathway
Organism: Denitrificimonas caeni (Prokaryotes > Bacteria > other Gammaproteobacteria > Denitrificimonas)
The steps and any description are KEGG's general ones. This genome's genes are matched to them by orthology.

Interactions and regulation (reference wiring, genes placed by orthology)
Orthophosphate is linked to phoR (relation type not given).
phoR activates phoB by phosphorylation.
narL induces expression of O6P33_08900 [narG], narH, narJ and narI.
Magnesium cation is linked to O6P33_07975 [phoQ] (relation type not given).
O6P33_07975 [phoQ] activates O6P33_07970 [phoP] by phosphorylation.
Polymyxin B is linked to O6P33_07975 [phoQ] (relation type not given).
Potassium cation is linked to O6P33_03240 [envZ] (relation type not given).
O6P33_03240 [envZ] activates ompR by phosphorylation.
O6P33_06215 [rstB] activates O6P33_06210 [rstA] by phosphorylation.
csrA induces expression of O6P33_10835 [barA].
O6P33_10835 [barA] activates uvrY by phosphorylation.
L-Noradrenaline/L-Adrenaline activates O6P33_01910 [qseC].
O6P33_01910 [qseC] activates O6P33_01915 [qseB] by phosphorylation.
O6P33_01915 [qseB] induces expression of O6P33_10490 [fliA] and motA/O6P33_10465 [motA].
O6P33_11605 [pilS] activates the complex of O6P33_11610 [pilR] + O6P33_13020 [rpoN] by phosphorylation.
The complex of O6P33_11610 [pilR] + O6P33_13020 [rpoN] induces expression of O6P33_10185 [pilA]/O6P33_02750 [pilA]/O6P33_04355 [pilA].
L-Noradrenaline/L-Adrenaline is linked to O6P33_01910 [qseC] (relation type not given).
The complex of O6P33_01325 [pilJ] + O6P33_01330 [pilI] activates pilG and pilH by phosphorylation.
The complex of O6P33_10475 [cheA] + O6P33_03795 [aer] group (O6P33_03795 [aer], O6P33_11265 [mcp], O6P33_11805 [mcp], O6P33_03770 [mcp], O6P33_07985 [mcp]) + O6P33_10445 [cheW]/O6P33_10450 [cheW] activates O6P33_10485 [cheY], O6P33_10470 [cheB] and O6P33_10275 [cheV]/O6P33_11355 [cheV] by phosphorylation.
O6P33_10470 [cheB] inhibits O6P33_03795 [aer] group by demethylation.
O6P33_11350 [cheR] activates O6P33_03795 [aer] group by methylation.
O6P33_01320 [pilK] activates O6P33_01325 [pilJ] by methylation.
O6P33_01310 [chpB] inhibits O6P33_01325 [pilJ] by demethylation.
O6P33_00180 [algZ] activates O6P33_00185 [algR] by phosphorylation.
O6P33_10860 [flrA] induces expression of O6P33_05690 [flrB].
O6P33_05690 [flrB] activates O6P33_05695 [flrC] by phosphorylation.
O6P33_13020 [rpoN] induces expression of O6P33_05690 [flrB].
O6P33_03835 [regB] activates O6P33_03840 [regA] by phosphorylation.
O6P33_03840 [regA] induces expression of O6P33_01715 [CYC], petA, O6P33_00070 [CYTB], O6P33_00065 [CYC1], ccoN, ccoO, O6P33_06640 [ccoQ], ccoP, O6P33_00425 [cydA]/O6P33_06590 [cydA], cydB/O6P33_04480 [cydB] and cydX.
flgM inhibits O6P33_10490 [fliA].

Genes
phoR (O6P33_07780): phosphate regulon sensor histidine kinase PhoR [K07636; EC 2.7.13.3]
phoB (O6P33_07785): phosphate regulon transcriptional regulator PhoB [K07657]
O6P33_07755: phosphate ABC transporter substrate-binding protein [K02040]
O6P33_09215: phosphate ABC transporter substrate-binding/OmpA family protein [K02040]
O6P33_07975: ATP-binding protein [K07637; EC 2.7.13.3]
O6P33_07970: response regulator [K07660]
O6P33_03240: ATP-binding protein [K07638; EC 2.7.13.3]
ompR (O6P33_03235): two-component system response regulator OmpR [K07659]
O6P33_06215: ATP-binding protein [K07639; EC 2.7.13.3]
O6P33_06210: response regulator [K07661]
O6P33_09875: DegQ family serine endoprotease [K04771; EC 3.4.21.107]
O6P33_09705: efflux RND transporter periplasmic adaptor subunit [K07799]
O6P33_09700: MdtB/MuxB family multidrug efflux RND transporter permease subunit [K07788]
O6P33_09695: efflux RND transporter permease subunit [K07789]
O6P33_01910: ATP-binding protein [K07645; EC 2.7.13.3]
O6P33_01915: response regulator [K07666]
O6P33_10490: RNA polymerase sigma factor FliA [K02405]
O6P33_10465: flagellar motor protein [K02556]
motA (O6P33_12560): flagellar motor stator protein MotA [K02556]
dnaA (O6P33_01885): chromosomal replication initiator protein DnaA [K02313]
O6P33_05435: OprD family porin [K18093; EC 3.4.21.-]
O6P33_00180: sensor histidine kinase [K08082; EC 2.7.13.3]
O6P33_00185: LytTR family DNA-binding domain-containing protein [K08083]
narL (O6P33_08875): two-component system response regulator NarL [K07684]
O6P33_08900: nitrate reductase subunit alpha [K00370; EC 1.7.5.1, 1.7.99.-]
narH (O6P33_08905): nitrate reductase subunit beta [K00371; EC 1.7.5.1, 1.7.99.-]
narI (O6P33_08915): respiratory nitrate reductase subunit gamma [K00374; EC 1.7.5.1, 1.7.99.-]
narJ (O6P33_08910): nitrate reductase molybdenum cofactor assembly chaperone [K00373]
O6P33_05950: histidine kinase [K07675; EC 2.7.13.3]
O6P33_10835: response regulator [K07678; EC 2.7.13.3]
uvrY (O6P33_05480): UvrY/SirA/GacA family response regulator transcription factor [K07689]
csrA (O6P33_10550): carbon storage regulator CsrA [K03563]
O6P33_05675: [protein-PII] uridylyltransferase [K00990; EC 2.7.7.59]
glnA (O6P33_00285): type I glutamate--ammonia ligase [K01915; EC 6.3.1.2]
O6P33_11670: acetyl-CoA C-acyltransferase [K00626; EC 2.3.1.9]
O6P33_11910: acetyl-CoA C-acetyltransferase [K00626; EC 2.3.1.9]
bktB (O6P33_07830): beta-ketothiolase BktB [K00626; EC 2.3.1.9]
O6P33_11605: ATP-binding protein [K02668; EC 2.7.13.3]
O6P33_11610: sigma-54 dependent transcriptional regulator [K02667]
O6P33_13020: RNA polymerase factor sigma-54 [K03092]
O6P33_10185: prepilin-type N-terminal cleavage/methylation domain-containing protein [K02650]
O6P33_02750: pilin [K02650]
O6P33_04355: pilin [K02650]
O6P33_11350: protein-glutamate O-methyltransferase CheR [K00575; EC 2.1.1.80]
O6P33_11265: methyl-accepting chemotaxis protein [K03406]
O6P33_11805: methyl-accepting chemotaxis protein [K03406]
O6P33_03770: methyl-accepting chemotaxis protein [K03406]
O6P33_07985: methyl-accepting chemotaxis protein [K03406]
O6P33_03795: PAS domain-containing methyl-accepting chemotaxis protein [K03776]
O6P33_10445: chemotaxis protein CheW [K03408]
O6P33_10450: chemotaxis protein CheW [K03408]
O6P33_10475: chemotaxis protein CheA [K03407; EC 2.7.13.3]
O6P33_10485: chemotaxis response regulator CheY [K03413]
O6P33_10470: chemotaxis response regulator protein-glutamate methylesterase [K03412; EC 3.1.1.61, 3.5.1.44]
O6P33_10275: chemotaxis protein CheV [K03415]
O6P33_11355: chemotaxis protein CheV [K03415]
O6P33_01320: methyltransferase [K02661]
O6P33_01325: methyl-accepting chemotaxis protein [K02660]
O6P33_01330: chemotaxis protein CheW [K02659]
pilG (O6P33_01340): twitching motility response regulator PilG [K02657]
pilH (O6P33_01335): twitching motility response regulator PilH [K02658]
O6P33_01310: chemotaxis protein CheB [K06597]
O6P33_01305: chemotaxis protein CheW [K06598]
O6P33_08935: molybdopterin-dependent oxidoreductase [K08357]
O6P33_08945: 4Fe-4S dicluster domain-containing protein [K08358]
O6P33_00445: response regulator transcription factor [K14987]
O6P33_10860: sigma-54 dependent transcriptional regulator [K10941]
O6P33_05690: ATP-binding protein [K10942; EC 2.7.13.3]
O6P33_05695: sigma-54 dependent transcriptional regulator [K10943]
crp (O6P33_03845): cAMP-activated global transcriptional regulator CRP [K10914]
O6P33_03835: ATP-binding protein [K15011; EC 2.7.13.3]
O6P33_03840: response regulator transcription factor [K15012]
petA (O6P33_00075): ubiquinol-cytochrome c reductase iron-sulfur subunit [K00411; EC 7.1.1.8]
O6P33_00070: cytochrome bc complex cytochrome b subunit [K00412]
O6P33_00065: cytochrome c1 [K00413]
O6P33_01715: c-type cytochrome [K08738]
ccoN (O6P33_01265): cytochrome-c oxidase, cbb3-type subunit I [K00404; EC 7.1.1.9]
ccoN (O6P33_06650): cytochrome-c oxidase, cbb3-type subunit I [K00404; EC 7.1.1.9]
ccoO (O6P33_06645): cytochrome-c oxidase, cbb3-type subunit II [K00405]
O6P33_06640: cbb3-type cytochrome c oxidase subunit 3 [K00407]
ccoP (O6P33_06635): cytochrome-c oxidase, cbb3-type subunit III [K00406]
O6P33_00425: cytochrome ubiquinol oxidase subunit I [K00425; EC 7.1.1.7]
O6P33_06590: cytochrome ubiquinol oxidase subunit I [K00425; EC 7.1.1.7]
cydB (O6P33_00420): cytochrome d ubiquinol oxidase subunit II [K00426; EC 7.1.1.7]
O6P33_04480: cytochrome d ubiquinol oxidase subunit II [K00426; EC 7.1.1.7]
cydB (O6P33_06585): cytochrome d ubiquinol oxidase subunit II [K00426; EC 7.1.1.7]
cydX (O6P33_06580): cytochrome bd-I oxidase subunit CydX [K00424; EC 7.1.1.7]
O6P33_03935: TolC family outer membrane protein [K12340]
O6P33_06075: low molecular weight phosphotyrosine protein phosphatase [K25307; EC 3.1.3.48]
O6P33_08060: ATP-binding protein [K20974; EC 2.7.13.3]
O6P33_05935: PAS-domain containing protein [K20975; EC 2.7.13.3]
flgM (O6P33_11365): flagellar biosynthesis anti-sigma factor FlgM [K02398]

Name of this pathway: Two-component system - Denitrificimonas caeni
KEGG pathway dce02020
Class: Environmental Information Processing > Signal transduction
